Gluconeogenesis in Altererythrobacter lutimaris

Class: Carbohydrate biosynthesis. Proteins placed by automatic annotation (unreviewed entries).

Member: pyruvate, water dikinase (EC 2.7.9.2). Genes: ppsA (HUO12_14035, A0A850HEA8)
  pyruvate + ATP + H2O = phosphoenolpyruvate + AMP + phosphate + 2 H(+) [RHEA:11364]
Member: glucose-6-phosphate isomerase (EC 5.3.1.9). Genes: pgi (HUO12_05275, A0A850HCF2)
  alpha-D-glucose 6-phosphate = beta-D-fructose 6-phosphate [RHEA:11816]
Member: triose-phosphate isomerase (EC 5.3.1.1). Genes: tpiA (HUO12_03615, A0A850HAI6)
  D-glyceraldehyde 3-phosphate = dihydroxyacetone phosphate [RHEA:18585]
Member: phosphoenolpyruvate carboxykinase (ATP) (EC 4.1.1.49). Genes: pckA (HUO12_06955, A0A850HBJ5)
  oxaloacetate + ATP = phosphoenolpyruvate + ADP + CO2 [RHEA:18617]
